Organism: Homo sapiens

Components:
PYGM (Glycogen phosphorylase, muscle form, UniProt P11217)
MYH1 (Myosin-1, UniProt P12882)

hu.MAP: huMAP3_02460.1
Evidence: machine learning method evidence used in automatic assertion (ECO:0008004)

Complex: Predicted complex MYH1-PYGM
Complex Portal accession: CPX-20954